Organism: Chaetomium globosum CBS 148.51. Proteins placed by automatic annotation (unreviewed entries).

Sub-pathway: isopentenyl diphosphate from (R)-mevalonate
Step 1 of 3: mevalonate kinase (EC 2.7.1.36). Genes: CHGG_02507 (Q2HB97)
  (R)-mevalonate + ATP = (R)-5-phosphomevalonate + ADP + H(+) [RHEA:17065]
Step 2 of 3: phosphomevalonate kinase (EC 2.7.4.2). Genes: CHGG_04989 (Q2GZQ7)
  (R)-5-phosphomevalonate + ATP = (R)-5-diphosphomevalonate + ADP [RHEA:16341]
Step 3 of 3: diphosphomevalonate decarboxylase (EC 4.1.1.33). Genes: CHGG_02144 (Q2HCB0)
  (R)-5-diphosphomevalonate + ATP = isopentenyl diphosphate + ADP + CO2 + phosphate [RHEA:23732]

Not placed at a step:
Other members. Genes: CHGG_06821 (Q2GYY3)

Pathway: isopentenyl diphosphate biosynthesis via mevalonate pathway (isoprenoid biosynthesis) in Chaetomium globosum CBS 148.51.
